# RNA biosynthesis > RNA polymerase II-dependent transcription > transcription elongation > PAF1C transcription initiation and elongation complex

Organism: Lupinus albus
Source: MapMan bin assignment (PLAZA 5.0)

RNA biosynthesis > RNA polymerase II-dependent transcription > transcription elongation > PAF1C transcription initiation and elongation complex > component ELF7/PAF1 (2):
- Lalb_Chr22g0351551
- Lalb_Chr04g0262971

RNA biosynthesis > RNA polymerase II-dependent transcription > transcription elongation > PAF1C transcription initiation and elongation complex > component VIP4/LEO1 (3):
Lalb_Chr07g0184901 Lalb_Chr07g0184911 Lalb_Chr13g0296121

RNA biosynthesis > RNA polymerase II-dependent transcription > transcription elongation > PAF1C transcription initiation and elongation complex > component VIP5/RTF1 (4):
- Lalb_Chr04g0260391
- Lalb_Chr05g0218341
- Lalb_Chr16g0383591
- Lalb_Chr20g0113451

RNA biosynthesis > RNA polymerase II-dependent transcription > transcription elongation > PAF1C transcription initiation and elongation complex > component VIP6/CTR9 (1):
- Lalb_Chr11g0074291

RNA biosynthesis > RNA polymerase II-dependent transcription > transcription elongation > PAF1C transcription initiation and elongation complex > component CDC73/PHP (1):
- Lalb_Chr05g0211161

RNA biosynthesis > RNA polymerase II-dependent transcription > transcription elongation > PAF1C transcription initiation and elongation complex > component VIP3/SKI8 (1):
Lalb_Chr07g0181001

Identifier: 15.3.5.1
Parent bin: RNA biosynthesis > RNA polymerase II-dependent transcription > transcription elongation
Child terms with annotated genes: RNA biosynthesis > RNA polymerase II-dependent transcription > transcription elongation > PAF1C transcription initiation and elongation complex > component ELF7/PAF1 (2); RNA biosynthesis > RNA polymerase II-dependent transcription > transcription elongation > PAF1C transcription initiation and elongation complex > component VIP4/LEO1 (3); RNA biosynthesis > RNA polymerase II-dependent transcription > transcription elongation > PAF1C transcription initiation and elongation complex > component VIP5/RTF1 (4); RNA biosynthesis > RNA polymerase II-dependent transcription > transcription elongation > PAF1C transcription initiation and elongation complex > component VIP6/CTR9 (1); RNA biosynthesis > RNA polymerase II-dependent transcription > transcription elongation > PAF1C transcription initiation and elongation complex > component CDC73/PHP (1); RNA biosynthesis > RNA polymerase II-dependent transcription > transcription elongation > PAF1C transcription initiation and elongation complex > component VIP3/SKI8 (1)
